Organism: Ascoidea rubescens DSM 1968. Proteins placed by automatic annotation (unreviewed entries).

Sub-pathway: L-leucine from 3-methyl-2-oxobutanoate
Step 2 of 4: 3-isopropylmalate dehydratase (EC 4.2.1.33). Genes: ASCRUDRAFT_57335 (A0A1D2VJ22)
  (2R,3S)-3-isopropylmalate = (2S)-2-isopropylmalate [RHEA:32287]
Step 3 of 4: 3-isopropylmalate dehydrogenase (EC 1.1.1.85). Genes: ASCRUDRAFT_75694 (A0A1D2VH29)
  (2R,3S)-3-isopropylmalate + NAD(+) = 4-methyl-2-oxopentanoate + CO2 + NADH [RHEA:32271]

Pathway: L-leucine biosynthesis (amino-acid biosynthesis) in Ascoidea rubescens DSM 1968.
